GDP-L-fucose biosynthesis II (from L-fucose)

Organism: Eucalyptus grandis
Source: EgrandisCyc enzyme list, placed on PMN pathways by enzyme name (computationally predicted pathway/genome database)

Reaction steps:
1. L-fucopyranose + ATP => β-L-fucose 1-phosphate + ADP + H+ (EC 2.7.1.52; FUCOKINASE-RXN)
   enzyme: L-fucokinase, encoded by Eucgr.E03445
2. H+ + β-L-fucose 1-phosphate + GTP => GDP-β-L-fucose + diphosphate (EC 2.7.7.30; 2.7.7.30-RXN)
   enzyme: GDP-L-fucose pyrophosphorylase, encoded by Eucgr.E03445

Genes (1): Eucgr.E03445

Identifier: PWY-6
Synonyms: GDP-L-fucose biosynthesis (salvage pathway)
Pathway class: GDP-sugar Biosynthesis
Evidence in the reference record: author statement, experimental
References: PMID 5704313

Summary (from the reference record of this pathway):
General Information: L-Fucose is an important monosaccharide found in a diverse array of organisms. It is a carbohydrate component of bacterial lipopolysaccharides, mammalian and plant glycoproteins (such as the human antigenic glycoproteins or glycolipids of erythrocyte membranes) and various plant cell wall polysaccharides. It is found in xyloglucans and rhamnogalacturonans I and II. Fucosylation is performed by fucosyltransferases which require the activated form GDP-L-fucose (GDP-Fuc) as the donor substrate. The formation of UDP-Fuc occurs via two routes: a) a salvage pathway leading to the formation of UDP-Fuc from free L-fucose (this pathway), and b) a de novo synthesis route from GDP-D-mannose (GDP-L-fucose biosynthesis I (from GDP-D-mannose)). In plants, biosynthesis of GDP-L-fucose is thought to occur mainly through de novo synthesis. The primary role of the sugar salvage pathways is presumed to be in the recycling of sugars derived from the turnover of macromolecules such as polysaccharides, galactolipids and proteoglycans, which have sugar components. Although the presence of GDP-L-fucose pyrophosphorylase activity in sycamore cell cultures and corn roots has been suggested [PMID 5704313, 646802] no enzyme of this pathway have yet been described in plants.
